EMBL GEMs Xenophilus azovorans DSM 13620: Vitamins and Cofactor Biosynthesis
Organism: Xenophilus azovorans DSM 13620
6 reactions and 4 genes.
The model file names no subsystems; reactions are grouped by the subsystem or pathway that their identifiers have in BiGG, VMH, KEGG or MetaCyc, so a group may be only a fragment of its pathway.

1. Acyl Carrier Protein Synthase (ACPS), EC 3.6.1.-
   CoA + H2O → 2 H+ + Pantetheine 4'-phosphate + Adenosine 3',5'-bisphosphate  (cytosol)
   Genes: WP_051954097.1

2. Hydroxymethylpyrimidine kinase (CTP) (HMPK2)
   4-Amino-5-hydroxymethyl-2-methylpyrimidine + CTP → 4-Amino-2-methyl-5-phosphomethylpyrimidine + CDP + H+  (cytosol)
   Genes: WP_038215946.1

3. Hydroxymethylpyrimidine kinase (UTP) (HMPK3)
   4-Amino-5-hydroxymethyl-2-methylpyrimidine + UTP → 4-Amino-2-methyl-5-phosphomethylpyrimidine + H+ + UDP  (cytosol)
   Genes: WP_038215946.1

4. Hydroxymethylpyrimidine kinase (GTP) (HMPK4)
   4-Amino-5-hydroxymethyl-2-methylpyrimidine + GTP → 4-Amino-2-methyl-5-phosphomethylpyrimidine + GDP + H+  (cytosol)
   Genes: WP_038215946.1

5. 2C-methyl-D-erythritol 2,4 cyclodiphosphate dehydratase (MECDPDH4)
   2-C-methyl-D-erythritol 2,4-cyclodiphosphate + H+ + Ferredoxin (reduced form 4:2) → 1-hydroxy-2-methyl-2-(E)-butenyl 4-diphosphate + H2O + Ferredoxin (oxidized form 4:2)  (cytosol)
   Genes: WP_038210298.1

6. Phosphopantothenate-cysteine ligase (PPNCL), EC 6.3.2.5
   D-4'-Phosphopantothenate + CTP + L-Cysteine → N-((R)-4-Phosphopantothenoyl)-L-cysteine + CDP + H+ + Phosphate  (cytosol)
   Genes: WP_038207637.1